Organism: Setaria viridis. Proteins placed by automatic annotation (unreviewed entries).

Sub-pathway: acetoacetate and fumarate from L-phenylalanine
Step 4 of 6: homogentisate 1,2-dioxygenase (EC 1.13.11.5). Genes: SEVIR_4G002300v2 (A0A4U6V5T2)
  homogentisate + O2 = 4-maleylacetoacetate + H(+) [RHEA:15449]
Step 6 of 6: fumarylacetoacetase (EC 3.7.1.2). Genes: SEVIR_1G048700v2 (A0A4U6W752)
  4-fumarylacetoacetate + H2O = acetoacetate + fumarate + H(+) [RHEA:10244]

Not placed at a step:
Other members. Genes: SEVIR_3G301200v2 (A0A4U6VTJ8)

Pathway: L-phenylalanine degradation (amino-acid degradation) in Setaria viridis.
